Glutamate biosynthesis I

Organism: Hordeum vulgare
Source: Plant Reactome R-HVU-1119596; GO: L-glutamate biosynthetic process (GO:0097054)

Inferred computationally, by protein orthology, from the curated rice pathway; names of forms and residue numbers follow that pathway's proteins.

Part of: Amino acid biosynthesis

Steps:

1. glutamate synthase (NADPH)
Inputs: L-Gln + 2OG + NADPH + H+
Outputs: 2 L-Glu + NADP+
Location: plastid stroma
Catalyst: glutamate synthase (NADPH) [cytosol], glutamate synthase (NADPH) activity (EC 1.4.1.13)
Where:
  L-Gln = L-glutamine zwitterion
  2OG = 2-oxoglutarate(2-)
  L-Glu = L-glutamate(1-)
  glutamate synthase (NADPH) = any of LOC123425301, LOC123427787, LOC123452579, LOC123426254

Members (4): LOC123425301, LOC123426254, LOC123427787, LOC123452579